Organism: Brumicola pallidula DSM 14239 = ACAM 615. Proteins placed by automatic annotation (unreviewed entries).

Sub-pathway: menaquinol from 1,4-dihydroxy-2-naphthoate
Step 2 of 2: demethylmenaquinone methyltransferase (EC 2.1.1.163); 2-methoxy-6-polyprenyl-1,4-benzoquinol methylase (EC 2.1.1.201). Genes: ubiE (GPAL_2010, K6YY52)
  a 2-demethylmenaquinol + S-adenosyl-L-methionine = a menaquinol + S-adenosyl-L-homocysteine + H(+) [RHEA:42640]
  a 2-methoxy-6-(all-trans-polyprenyl)benzene-1,4-diol + S-adenosyl-L-methionine = a 5-methoxy-2-methyl-3-(all-trans-polyprenyl)benzene-1,4-diol + S-adenosyl-L-homocysteine + H(+) [RHEA:28286]

Pathway: menaquinone biosynthesis (quinol/quinone metabolism) in Brumicola pallidula DSM 14239 = ACAM 615.
